Pathway: Mismatch repair - Corynebacterium pseudopelargi
KEGG pathway cpso03430
Organism: Corynebacterium pseudopelargi (Prokaryotes > Bacteria > Actinomycetota > Corynebacterium)
The steps and any description are KEGG's general ones. This genome's genes are matched to them by orthology.
Class: Genetic Information Processing > Replication and repair

DNA mismatch repair (MMR) is a highly conserved biological pathway that plays a key role in maintaining genomic stability. MMR corrects DNA mismatches generated during DNA replication, thereby preventing mutations from becoming permanent in dividing cells. MMR also suppresses homologous recombination and was recently shown to play a role in DNA damage signaling. Defects in MMR are associated with genome-wide instability, predisposition to certain types of cancer including HNPCC, resistance to certain chemotherapeutic agents, and abnormalities in meiosis and sterility in mammalian systems. The Escherichia coli MMR pathway has been extensively studied and is well characterized. In E. coli, the mismatch-activated MutS-MutL-ATP complex licenses MutH to incise the nearest unmethylated GATC sequence. UvrD and an exonuclease generate a gap. This gap is filled by pol III and DNA ligase. The GATC sites are then methylated by Dam. Several human MMR proteins have been identified based on their homology to E. coli MMR proteins. These include human homologs of MutS and MutL. Although E. coli MutS and MutL proteins are homodimers, human MutS and MutL homologs are heterodimers. The role of hemimethylated dGATC sites as a signal for strand discrimination is not conserved from E. coli to human. Human MMR is presumed to be nick-directed in vivo, and is thought to discriminate daughter and template strands using a strand-specific nick.

Genes
  uvrD1 (CPPEL_07915): ATP-dependent DNA helicase UvrD1 [K03657; EC 5.6.2.4]
  uvrD2 (CPPEL_08460): ATP-dependent DNA helicase UvrD2 [K03657; EC 5.6.2.4]
  pcrA (CPPEL_08475): ATP-dependent DNA helicase PcrA [K03657; EC 5.6.2.4]
  xseA (CPPEL_07390): Exodeoxyribonuclease 7 large subunit [K03601; EC 3.1.11.6]
  xseB (CPPEL_07395): Exodeoxyribonuclease 7 small subunit [K03602; EC 3.1.11.6]
  ssb1 (CPPEL_02575): Single-stranded DNA-binding protein 2 [K03111]
  ssb2 (CPPEL_02990): Single-stranded DNA-binding protein [K03111]
  ssb3 (CPPEL_10845): Single-stranded DNA-binding protein [K03111]
  dnaE1 (CPPEL_04090): DNA polymerase III subunit alpha [K02337; EC 2.7.7.7]
  dnaN (CPPEL_00010): DNA polymerase III subunit beta [K02338; EC 2.7.7.7]
  dnaX2 (CPPEL_10620): DNA polymerase III subunit tau [K02343; EC 2.7.7.7]
  CPPEL_03110: hypothetical protein [K02340; EC 2.7.7.7]
  dnaX1 (CPPEL_10300): DNA polymerase III subunit tau [K02341; EC 2.7.7.7]
  polC1 (CPPEL_04140): DNA polymerase III PolC-type [K02342; EC 2.7.7.7]
  polC2 (CPPEL_06520): DNA polymerase III PolC-type [K02342; EC 2.7.7.7]
  CPPEL_06685: DNA polymerase III subunit epsilon [K02342; EC 2.7.7.7]
  CPPEL_10595: DNA polymerase III subunit epsilon [K02342; EC 2.7.7.7]
  ligA (CPPEL_06680): DNA ligase [K01972; EC 6.5.1.2]
